Phosphatidylethanolamine biosynthesis in Falsiruegeria litorea R37

Class: Phospholipid metabolism. Proteins placed by automatic annotation (unreviewed entries).

Sub-pathway: phosphatidylethanolamine from CDP-diacylglycerol
Step 2 of 2: phosphatidylserine decarboxylase (EC 4.1.1.65). Genes: psd (TRL7639_01245, A0A1Y5S1E0)
  a 1,2-diacyl-sn-glycero-3-phospho-L-serine + H(+) = a 1,2-diacyl-sn-glycero-3-phosphoethanolamine + CO2 [RHEA:20828]
